L-tryptophan degradation via kynurenine pathway in Oidiodendron maius Zn

Class: Amino-acid degradation. Proteins placed by automatic annotation (unreviewed entries).

Sub-pathway: L-kynurenine from L-tryptophan
Step 2 of 2: arylformamidase (EC 3.5.1.9). Genes: OIDMADRAFT_53393 (A0A0C3DIP1)
  N-formyl-L-kynurenine + H2O = L-kynurenine + formate + H(+) [RHEA:13009]
